Protein biosynthesis > ribosome biogenesis > large ribosomal subunit (LSU) > LSU processome > pre-60S ribosomal subunit nuclear assembly
Manihot esculenta, MapMan bin assignment (MapMan store resource 540)

Identifier: 17.1.2.2.1
Parent bin: Protein biosynthesis > ribosome biogenesis > large ribosomal subunit (LSU) > LSU processome
Child terms with annotated genes: Protein biosynthesis > ribosome biogenesis > large ribosomal subunit (LSU) > LSU processome > pre-60S ribosomal subunit nuclear assembly > assembly factor (SSF1) (1); Protein biosynthesis > ribosome biogenesis > large ribosomal subunit (LSU) > LSU processome > pre-60S ribosomal subunit nuclear assembly > PES-BOP1-WDR12 (PeBoW) complex (3); Protein biosynthesis > ribosome biogenesis > large ribosomal subunit (LSU) > LSU processome > pre-60S ribosomal subunit nuclear assembly > ARPF2-ARRS1 assembly complex (2); Protein biosynthesis > ribosome biogenesis > large ribosomal subunit (LSU) > LSU processome > pre-60S ribosomal subunit nuclear assembly > assembly factor (NLE) (2); Protein biosynthesis > ribosome biogenesis > large ribosomal subunit (LSU) > LSU processome > pre-60S ribosomal subunit nuclear assembly > assembly factor (RID3) (2); Protein biosynthesis > ribosome biogenesis > large ribosomal subunit (LSU) > LSU processome > pre-60S ribosomal subunit nuclear assembly > regulatory GTPase (NOG1) (2); Protein biosynthesis > ribosome biogenesis > large ribosomal subunit (LSU) > LSU processome > pre-60S ribosomal subunit nuclear assembly > regulatory GTPase (NUG2) (2); Protein biosynthesis > ribosome biogenesis > large ribosomal subunit (LSU) > LSU processome > pre-60S ribosomal subunit nuclear assembly > assembly factor (NOP4) (1); Protein biosynthesis > ribosome biogenesis > large ribosomal subunit (LSU) > LSU processome > pre-60S ribosomal subunit nuclear assembly > assembly factor (NSA1) (1); Protein biosynthesis > ribosome biogenesis > large ribosomal subunit (LSU) > LSU processome > pre-60S ribosomal subunit nuclear assembly > assembly factor (RPF1) (1); Protein biosynthesis > ribosome biogenesis > large ribosomal subunit (LSU) > LSU processome > pre-60S ribosomal subunit nuclear assembly > assembly factor (EBP2) (1); Protein biosynthesis > ribosome biogenesis > large ribosomal subunit (LSU) > LSU processome > pre-60S ribosomal subunit nuclear assembly > assembly factor (NOP16) (1); Protein biosynthesis > ribosome biogenesis > large ribosomal subunit (LSU) > LSU processome > pre-60S ribosomal subunit nuclear assembly > assembly factor (NOP15) (1); Protein biosynthesis > ribosome biogenesis > large ribosomal subunit (LSU) > LSU processome > pre-60S ribosomal subunit nuclear assembly > assembly factor (SMO4) (1)

Protein biosynthesis > ribosome biogenesis > large ribosomal subunit (LSU) > LSU processome > pre-60S ribosomal subunit nuclear assembly > assembly factor (SSF1) (1):
LOC110612612

Protein biosynthesis > ribosome biogenesis > large ribosomal subunit (LSU) > LSU processome > pre-60S ribosomal subunit nuclear assembly > PES-BOP1-WDR12 (PeBoW) complex (3):
- LOC110605253 (pescadillo homolog)
- LOC110609416 (ribosome biogenesis protein BOP1 homolog)
- LOC110609965 (ribosome biogenesis protein WDR12 homolog)

Protein biosynthesis > ribosome biogenesis > large ribosomal subunit (LSU) > LSU processome > pre-60S ribosomal subunit nuclear assembly > ARPF2-ARRS1 assembly complex (2):
LOC110620504, LOC110630640

Protein biosynthesis > ribosome biogenesis > large ribosomal subunit (LSU) > LSU processome > pre-60S ribosomal subunit nuclear assembly > assembly factor (NLE) (2):
LOC110618666, LOC110624058

Protein biosynthesis > ribosome biogenesis > large ribosomal subunit (LSU) > LSU processome > pre-60S ribosomal subunit nuclear assembly > assembly factor (RID3) (2):
- LOC110607166 (protein ROOT INITIATION DEFECTIVE 3)
- LOC110611556 (protein ROOT INITIATION DEFECTIVE 3)

Protein biosynthesis > ribosome biogenesis > large ribosomal subunit (LSU) > LSU processome > pre-60S ribosomal subunit nuclear assembly > regulatory GTPase (NOG1) (2):
LOC110618031, LOC110631387

Protein biosynthesis > ribosome biogenesis > large ribosomal subunit (LSU) > LSU processome > pre-60S ribosomal subunit nuclear assembly > regulatory GTPase (NUG2) (2):
LOC110601987 LOC110612086

Protein biosynthesis > ribosome biogenesis > large ribosomal subunit (LSU) > LSU processome > pre-60S ribosomal subunit nuclear assembly > assembly factor (NOP4) (1):
manes.04g086300

Protein biosynthesis > ribosome biogenesis > large ribosomal subunit (LSU) > LSU processome > pre-60S ribosomal subunit nuclear assembly > assembly factor (NSA1) (1):
LOC110599979

Protein biosynthesis > ribosome biogenesis > large ribosomal subunit (LSU) > LSU processome > pre-60S ribosomal subunit nuclear assembly > assembly factor (RPF1) (1):
- LOC110618471 (ribosome production factor 1)

Protein biosynthesis > ribosome biogenesis > large ribosomal subunit (LSU) > LSU processome > pre-60S ribosomal subunit nuclear assembly > assembly factor (EBP2) (1):
- LOC110617742 (probable rRNA-processing protein EBP2 homolog)

Protein biosynthesis > ribosome biogenesis > large ribosomal subunit (LSU) > LSU processome > pre-60S ribosomal subunit nuclear assembly > assembly factor (NOP16) (1):
LOC110614688

Protein biosynthesis > ribosome biogenesis > large ribosomal subunit (LSU) > LSU processome > pre-60S ribosomal subunit nuclear assembly > assembly factor (NOP15) (1):
- LOC110615620 (uncharacterized RNA-binding protein C1827.05c)

Protein biosynthesis > ribosome biogenesis > large ribosomal subunit (LSU) > LSU processome > pre-60S ribosomal subunit nuclear assembly > assembly factor (SMO4) (1):
- LOC110619341 (ribosome biogenesis protein NOP53)
